# Rhizobium sp. WL3

Carbohydrate-active enzymes of this genome, by CAZy family (locus or protein name [GenBank protein]).
Taxonomy ID: 2603277
Lineage: cellular organisms; Bacteria; Pseudomonadati; Pseudomonadota; Alphaproteobacteria; Hyphomicrobiales; Rhizobiaceae; Rhizobium/Agrobacterium group; Rhizobium; unclassified Rhizobium
Glycoside Hydrolases (GH) in 41 proteins; GlycosylTransferases (GT) in 50 proteins; Polysaccharide Lyases (PL) in 1 proteins; Carbohydrate Esterases (CE) in 3 proteins; Carbohydrate-Binding Modules (CBM) in 10 proteins

GH1 (1): FVA81_09935 [QEE44914.1]
GH2 (3): FVA81_12240 [QEE45329.1]; FVA81_11830 [QEE45259.1]; FVA81_04980 [QEE44007.1]
GH3 (1): FVA81_24835 (NagZ) [QEE47631.1]
GH5 (2): FVA81_11845 [QEE45262.1]; FVA81_06635 [QEE44311.1]
GH8 (1): FVA81_12185 (fragment) [QEE47858.1]
GH13 (3): FVA81_10560 (TreY) [QEE45030.1]; FVA81_18665 [QEE46509.1]; FVA81_08255 [QEE44600.1]
GH19 (1): FVA81_22100 [QEE47123.1]
GH20 (1): FVA81_10735 [QEE45061.1]
GH23 (4): FVA81_20025 [QEE47952.1]; FVA81_22565 [QEE47213.1]; FVA81_06360 [QEE44263.1]; FVA81_06335 [QEE44259.1]
GH25 (2): FVA81_18280 [QEE46435.1]; FVA81_06385 [QEE44267.1]
GH32 (1): FVA81_17660 [QEE46324.1]
GH33 (1): FVA81_12295 [QEE45339.1]
GH36 (1): FVA81_14000 [QEE45653.1]
GH42 (1): FVA81_13990 [QEE45651.1]
GH43+CBM91 (1): FVA81_04960 [QEE44003.1]
GH51 (1): FVA81_15245 [QEE45877.1]
GH102 (1): FVA81_14845 [QEE45811.1]
GH103 (4): FVA81_15725 [QEE45970.1]; FVA81_14675 [QEE45779.1]; FVA81_06390 [QEE44268.1]; FVA81_09565 [QEE44842.1]
GH130 (1): FVA81_19410 [QEE46639.1]
GH188 (1): FVA81_11215 [QEE45152.1]
GHnc (2): FVA81_18560 [QEE46488.1]; FVA81_09095 [QEE44755.1]
GT2 (7): FVA81_16575 [QEE46123.1]; FVA81_12160 (BcsA) [QEE47857.1]; FVA81_17530 [QEE47915.1]; FVA81_10900 [QEE45094.1]; FVA81_02790 [QEE43576.1]; FVA81_03465 [QEE43692.1]; FVA81_01620 [QEE43373.1]
GT4 (17): FVA81_23390 [QEE47367.1]; FVA81_12495 [QEE45375.1]; FVA81_12445 [QEE45367.1]; FVA81_08260 [QEE47812.1]; FVA81_19405 [QEE46638.1]; FVA81_11840 [QEE45261.1]; FVA81_19880 [QEE46723.1]; FVA81_18165 [QEE46415.1]; FVA81_12455 [QEE45369.1]; FVA81_01595 [QEE43368.1]; FVA81_01600 [QEE43369.1]; FVA81_07220 [QEE44412.1]; FVA81_01585 (WcaI) [QEE43366.1]; FVA81_03415 [QEE43684.1]; FVA81_03450 [QEE43689.1]; FVA81_06925 [QEE44359.1]; FVA81_03410 [QEE43683.1]
GT4+GTnc (1): FVA81_12450 [QEE45368.1]
GT5 (2): FVA81_18330 (GlgA) [QEE46444.1]; FVA81_09690 (GlgA) [QEE44866.1]
GT8 (1): FVA81_12500 [QEE45376.1]
GT19 (1): FVA81_03725 [QEE43774.1]
GT21 (1): FVA81_09010 [QEE44739.1]
GT25 (1): FVA81_06095 [QEE47784.1]
GT26 (1): FVA81_18635 [QEE46503.1]
GT28 (1): FVA81_06275 (MurG) [QEE44248.1]
GT30 (1): FVA81_20130 [QEE46769.1]
GT35 (1): FVA81_09675 [QEE44863.1]
GT41 (1): FVA81_08520 [QEE44648.1]
GT51 (5): FVA81_23965 [QEE47473.1]; FVA81_22035 [QEE47116.1]; FVA81_13900 (MtgA) [QEE45635.1]; FVA81_15855 [QEE45994.1]; FVA81_11960 (PbpC) [QEE45281.1]
GT70 (1): FVA81_11835 [QEE45260.1]
GT81 (1): FVA81_24105 [QEE47500.1]
GT84+GH189+GH94 (1): FVA81_13950 [QEE45643.1]
GT119 (1): FVA81_06280 (FtsW) [QEE44249.1]
GTnc (4): FVA81_12470 [QEE45372.1]; FVA81_20255 [QEE46793.1]; FVA81_07225 [QEE44413.1]; FVA81_03360 [QEE43674.1]
PL5 (1): FVA81_10950 [QEE45103.1]
CE4 (1): FVA81_08425 (PuuE) [QEE44632.1]
CE9 (1): FVA81_10810 (NagA) [QEE45076.1]
CE11 (1): FVA81_06235 [QEE44241.1]
CBM48+GH13 (5): FVA81_18290 (TreZ) [QEE46437.1]; FVA81_11935 (GlgX) [QEE47853.1]; FVA81_11210 (TreZ) [QEE45151.1]; FVA81_09725 (GlgX) [QEE44873.1]; FVA81_09680 (GlgB) [QEE44864.1]
CBM50 (3): FVA81_22775 [QEE47252.1]; FVA81_04710 (LysM) [QEE43955.1]; FVA81_09520 [QEE44834.1]
CBM50+CBM50 (1): FVA81_24885 [QEE47640.1]